Tyrosine metabolism in Caulobacter henricii CB4
Subsystem of EMBL GEMs Caulobacter henricii CB4, a genome-scale metabolic model of Caulobacter henricii CB4. It holds 6 reactions and 5 genes.
The model file names no subsystems; reactions are grouped by the subsystem or pathway that their identifiers have in BiGG, VMH, KEGG or MetaCyc, so a group may be only a fragment of its pathway.

reaction | equation | compartment | EC | gene rule | PMID
34HPPOR: 4 Hydroxyphenylpyruvateoxygen oxidoreductase | 3-(4-Hydroxyphenyl)pyruvate + O2 -> CO2 + Homogentisate | cytosol | 1.13.11.27 | WP_062145039.1 | -
HGNTOR: Homogentisateoxygen 1 2 oxidoreductase  decyclizing | O2 + Homogentisate -> H+ + 4 Maleylacetoacetate | cytosol | 1.13.11.5 | WP_062151287.1 | -
MACACI: Maleylacetoacetate isomerase | 4 Maleylacetoacetate -> 4 Fumarylacetoacetate | cytosol | 5.2.1.2 | WP_062142685.1 | -
FUMAC: Fumarylacetoacetase | H2O + 4 Fumarylacetoacetate -> Acetoacetate + Fumarate + H+ | cytosol | 3.7.1.2 | - | -
HHDDI: 2-hydroxyhepta-2,4-diene-1,7-dioate isomerase | 2-Hydroxyhepta-2-4-dienedioate <-> 2-Oxohept-3-ene-1,7-dioate | cytosol | - | WP_062142688.1 or WP_062150374.1 | -
OHEDH: 2-oxo-hept-3-ene-1,7-dioate hydratase | H2O + 2-Oxohept-3-ene-1,7-dioate -> 2,4-Dihydroxyhept-2-enedioate | cytosol | 4.2.1.- | - | -